L-lysine biosynthesis via DAP pathway in Nocardiopsis algeriensis

Class: Amino-acid biosynthesis. Proteins placed by automatic annotation (unreviewed entries).

Sub-pathway: (S)-tetrahydrodipicolinate from L-aspartate
Step 1 of 4: aspartate kinase (EC 2.7.2.4). Genes: FHS13_003654 (A0A841ITW6)
  L-aspartate + ATP = 4-phospho-L-aspartate + ADP [RHEA:23776]
Step 2 of 4: aspartate-semialdehyde dehydrogenase (EC 1.2.1.11). Genes: asd (FHS13_003653, A0A841IS16)
  L-aspartate 4-semialdehyde + phosphate + NADP(+) = 4-phospho-L-aspartate + NADPH + H(+) [RHEA:24284]
Step 3 of 4: 4-hydroxy-tetrahydrodipicolinate synthase (EC 4.3.3.7). Genes: dapA (FHS13_003930, A0A841IZS4)
  L-aspartate 4-semialdehyde + pyruvate = (2S,4S)-4-hydroxy-2,3,4,5-tetrahydrodipicolinate + H2O + H(+) [RHEA:34171]
Step 4 of 4: 4-hydroxy-tetrahydrodipicolinate reductase (EC 1.17.1.8). Genes: dapB (FHS13_003924, A0A841ISS4)
  (S)-2,3,4,5-tetrahydrodipicolinate + NADP(+) + H2O = (2S,4S)-4-hydroxy-2,3,4,5-tetrahydrodipicolinate + NADPH + H(+) [RHEA:35331]
  (S)-2,3,4,5-tetrahydrodipicolinate + NAD(+) + H2O = (2S,4S)-4-hydroxy-2,3,4,5-tetrahydrodipicolinate + NADH + H(+) [RHEA:35323]

Sub-pathway: DL-2,6-diaminopimelate from LL-2,6-diaminopimelate
Step 1 of 1: diaminopimelate epimerase (EC 5.1.1.7). Genes: dapF (FHS13_003955, A0A841IUP7)
  (2S,6S)-2,6-diaminopimelate = meso-2,6-diaminopimelate [RHEA:15393]

Sub-pathway: L-lysine from DL-2,6-diaminopimelate
Step 1 of 1: diaminopimelate decarboxylase (EC 4.1.1.20). Genes: lysA (FHS13_002398, A0A841IT69)
  meso-2,6-diaminopimelate + H(+) = L-lysine + CO2 [RHEA:15101]
